L-isoleucine biosynthesis in Corallococcus exiguus

Class: Amino-acid biosynthesis. Proteins placed by automatic annotation (unreviewed entries).

Sub-pathway: L-isoleucine from 2-oxobutanoate
Step 4 of 4: branched-chain-amino-acid transaminase (EC 2.6.1.42). Genes: ilvE (GTZ93_37460, A0A7X4YHI0)
  L-isoleucine + 2-oxoglutarate = (S)-3-methyl-2-oxopentanoate + L-glutamate [RHEA:24801]
  L-leucine + 2-oxoglutarate = 4-methyl-2-oxopentanoate + L-glutamate [RHEA:18321]
  L-valine + 2-oxoglutarate = 3-methyl-2-oxobutanoate + L-glutamate [RHEA:24813]
